Galactose metabolism in unclassified Prevotella (metagenomic species pangenome msp_1174)
Subsystem of Gut microbiome atlas model msp_1174, a genome-scale metabolic model of unclassified Prevotella (metagenomic species pangenome msp_1174). It holds 19 reactions.
The model file names no subsystems; reactions are grouped by the subsystem or pathway that their identifiers have in BiGG, VMH, KEGG or MetaCyc, so a group may be only a fragment of its pathway.

reaction | equation | compartment | EC | gene rule | PMID
rxn00214: UDPglucose 4-epimerase | UDP-glucose <=> UDP-galactose | cytosol | 5.1.3.2 | - | -
rxn00819: Galactosylglycerol galactohydrolase | H2O + Galactosylglycerol => Glycerol + Galactose | cytosol | 3.2.1.22 | - | -
rxn00808: ATP:D-galactose 1-phosphotransferase | ATP + Galactose => ADP + D-Galactose 1-phosphate | cytosol | 2.7.1.6 | - | -
rxn00890: 1-alpha-D-Galactosyl-myo-inositol galactohydrolase | H2O + Galactinol => Galactose + L-Inositol | cytosol | 3.2.1.22 | - | -
rxn00977: Epimelibiose galactohydrolase | H2O + Epimelibiose => Galactose + D-Mannose | cytosol | 3.2.1.22 | - | -
rxn02093: Melibiitol galactohydrolase | H2O + Melibiitol => Galactose + Sorbitol | cytosol | 3.2.1.22 | - | -
rxn02314: ATP:D-tagatose-6-phosphate 1-phosphotransferase | ATP + D-Tagatose 6-phosphate => ADP + D-Tagatose 1,6-biphosphate | cytosol | 2.7.1.11, 2.7.1.144, 2.7.1.145, 2.7.1.56 | - | -
rxn00787: D-Tagatose 1,6-bisphosphate triosephosphate lyase | D-Tagatose 1,6-biphosphate <=> Glycerone-phosphate + Glyceraldehyde3-phosphate | cytosol | 4.1.2.40 | - | -
rxn02317: ITP:D-Tagatose 6-phosphate 1-phosphotransferase | ITP + D-Tagatose 6-phosphate <=> IDP + D-Tagatose 1,6-biphosphate | cytosol | 2.7.1.11 | - | -
rxn02315: CTP:D-Tagatose 6-phosphate 1-phosphotransferase | CTP + D-Tagatose 6-phosphate => CDP + D-Tagatose 1,6-biphosphate | cytosol | 2.7.1.11 | - | -
rxn02316: UTP:D-Tagatose 6-phosphate 1-phosphotransferase | UTP + D-Tagatose 6-phosphate => UDP + D-Tagatose 1,6-biphosphate | cytosol | 2.7.1.11 | - | -
rxn02596: a-galactosidase (stachyose) | H2O + Stachyose => Galactose + Melitose | cytosol | 3.2.1.22 | - | -
rxn00818: Raffinose galactohydrolase | H2O + Melitose => Sucrose + Galactose | cytosol | 3.2.1.22 | - | -
rxn00575: alpha-D-Glucoside glucohydrolase | H2O + Sucrose => D-Glucose + D-Fructose | cytosol | 3.2.1.20, 3.2.1.26, 3.2.1.48 | - | -
rxn01737: Raffinose fructohydrolase | H2O + Melitose => D-Fructose + Melibiose | cytosol | 3.2.1.26 | - | -
rxn00817: alpha-D-Glucoside glucohydrolase | H2O + Melibiose => D-Glucose + Galactose | cytosol | 3.2.1.20, 3.2.1.22 | - | -
rxn02597: Stachyose fructohydrolase | H2O + Stachyose => D-Fructose + Manninotriose | cytosol | 3.2.1.26 | - | -
rxn03838 | H2O + Manninotriose => Galactose + Melibiose | cytosol | 3.2.1.22 | - | -
rxn03504: N-Acetyl-D-galactosamine 6-phosphate amidohydrolase | H2O + N-Acetyl-D-galactosamine 6-phosphate => Acetate + D-Galactosamine 6-phosphate | cytosol | 3.5.1.25 | - | -